L-isoleucine biosynthesis in Acidiphilium rubrum

Class: Amino-acid biosynthesis. Proteins placed by automatic annotation (unreviewed entries).

Sub-pathway: L-isoleucine from 2-oxobutanoate
Step 1 of 4: acetolactate synthase (EC 2.2.1.6). Genes: SAMN05421828_101206 (A0A8G2CHM7), SAMN05421828_101207 (A0A8G2CIS8)
  2 pyruvate + H(+) = (2S)-2-acetolactate + CO2 [RHEA:25249]
Step 2 of 4: ketol-acid reductoisomerase (NADP(+)) (EC 1.1.1.86); ketol-acid reductoisomerase [NAD(P)(+)] (EC 1.1.1.383). Genes: ilvC (SAMN05421828_1513, A0A8G2CP29)
  (2R)-2,3-dihydroxy-3-methylbutanoate + NADP(+) = (2S)-2-acetolactate + NADPH + H(+) [RHEA:22068]
  (2R,3R)-2,3-dihydroxy-3-methylpentanoate + NADP(+) = (S)-2-ethyl-2-hydroxy-3-oxobutanoate + NADPH + H(+) [RHEA:13493]
Step 3 of 4: dihydroxy-acid dehydratase (EC 4.2.1.9). Genes: ilvD (SAMN05421828_10730, A0A8G2CJX1)
  (2R)-2,3-dihydroxy-3-methylbutanoate = 3-methyl-2-oxobutanoate + H2O [RHEA:24809]
  (2R,3R)-2,3-dihydroxy-3-methylpentanoate = (S)-3-methyl-2-oxopentanoate + H2O [RHEA:27694]
Step 4 of 4: branched-chain-amino-acid transaminase (EC 2.6.1.42). Genes: ilvE (SAMN05421828_108155, A0A8G2CKE3)
  L-leucine + 2-oxoglutarate = 4-methyl-2-oxopentanoate + L-glutamate [RHEA:18321]
  L-valine + 2-oxoglutarate = 3-methyl-2-oxobutanoate + L-glutamate [RHEA:24813]
  L-isoleucine + 2-oxoglutarate = (S)-3-methyl-2-oxopentanoate + L-glutamate [RHEA:24801]
